Organism: Desulfovibrio subterraneus. Proteins placed by automatic annotation (unreviewed entries).

Sub-pathway: UDP from UMP (UMPK route)
Step 1 of 1: UMP kinase (EC 2.7.4.22). Genes: pyrH (DSM101010T_12940, A0A7J0BGU2)
  UMP + ATP = UDP + ADP [RHEA:24400]

Sub-pathway: CTP from UDP
Step 2 of 2: CTP synthase (glutamine hydrolyzing) (EC 6.3.4.2). Genes: pyrG (DSM101010T_22070, A0A7J0BKV3)
  UTP + L-glutamine + ATP + H2O = CTP + L-glutamate + ADP + phosphate + 2 H(+) [RHEA:26426]
  L-glutamine + H2O = L-glutamate + NH4(+) [RHEA:15889]
  UTP + NH4(+) + ATP = CTP + ADP + phosphate + 2 H(+) [RHEA:16597]

Pathway: CTP biosynthesis via de novo pathway (pyrimidine metabolism) in Desulfovibrio subterraneus.
